One subsystem of Lelliottia_amnigena_S28_bc28__testmultiplegenomes_RAST_fbamodel_SEED_model (TheMEMOLab/SalmonMicrobialGenomeAtlas_SMGA), a genome-scale metabolic model of Lelliottia amnigena: 3 reactions and 3 genes.
The model file names no subsystems; reactions are grouped by the subsystem or pathway that their identifiers have in BiGG, VMH, KEGG or MetaCyc, so a group may be only a fragment of its pathway.

reaction | equation | compartment | EC | gene rule | PMID
UDP-N-acetylmuramate:L-alanine ligase (ADP-forming) | ATP + L-Alanine + UDP-MurNAc => ADP + Phosphate + H+ + UDP-N-acetylmuramoyl-L-alanine | cytosol_0 | 6.3.2.8 | Lelliottia_amnigena_S28_bc28__testmultiplegenomes.RAST.CDS.1576 | -
UDP-N-acetylmuramoyl-L-alanine:D-glutamate ligase(ADP-forming) | ATP + D-Glutamate + UDP-N-acetylmuramoyl-L-alanine => ADP + Phosphate + H+ + UDP-N-acetylmuramoyl-L-alanyl-D-glutamate | cytosol_0 | 6.3.2.9 | Lelliottia_amnigena_S28_bc28__testmultiplegenomes.RAST.CDS.1580 | -
glutamate racemase | L-Glutamate <=> D-Glutamate | cytosol_0 | 5.1.1.3 | Lelliottia_amnigena_S28_bc28__testmultiplegenomes.RAST.CDS.2456 | -

Genes: Lelliottia_amnigena_S28_bc28__testmultiplegenomes.RAST.CDS.1576, Lelliottia_amnigena_S28_bc28__testmultiplegenomes.RAST.CDS.1580, Lelliottia_amnigena_S28_bc28__testmultiplegenomes.RAST.CDS.2456

Subsystem: D-Glutamine and D-glutamate metabolism